Dimethylallyl diphosphate biosynthesis in Pseudomonas azotoformans

Class: Isoprenoid biosynthesis. Proteins placed by automatic annotation (unreviewed entries).

Sub-pathway: dimethylallyl diphosphate from (2E)-4-hydroxy-3-methylbutenyl diphosphate
Step 1 of 1: 4-hydroxy-3-methylbut-2-enyl diphosphate reductase (EC 1.17.7.4). Genes: ispH (BLL37_26010, A0A1V2J8L2)
  dimethylallyl diphosphate + 2 oxidized [2Fe-2S]-[ferredoxin] + H2O = (2E)-4-hydroxy-3-methylbut-2-enyl diphosphate + 2 reduced [2Fe-2S]-[ferredoxin] + 2 H(+) [RHEA:24825]
  isopentenyl diphosphate + 2 oxidized [2Fe-2S]-[ferredoxin] + H2O = (2E)-4-hydroxy-3-methylbut-2-enyl diphosphate + 2 reduced [2Fe-2S]-[ferredoxin] + 2 H(+) [RHEA:24488]

Sub-pathway: dimethylallyl diphosphate from isopentenyl diphosphate
Step 1 of 1: isopentenyl-diphosphate Delta-isomerase (EC 5.3.3.2). Genes: idi (BLL37_09400, A0A1V2JPK4)
  isopentenyl diphosphate = dimethylallyl diphosphate [RHEA:23284]
